Pathway: Nitrotoluene degradation - Pelagerythrobacter marinus
KEGG pathway pmas00633
Organism: Pelagerythrobacter marinus (Prokaryotes > Bacteria > Alphaproteobacteria > Pelagerythrobacter)
Projected from a reference pathway through KEGG orthologs, so not all of it need apply to this organism.
Only part of this genome's gene assignments is listed here.
Class: Metabolism > Xenobiotics biodegradation and metabolism

Reactions
* Trinitrotoluene => 4-Hydroxylamino-2,6-dinitrotoluene. Trinitrotoluene + 2 NADPH + 2 H+ <=> 4-Hydroxylamino-2,6-dinitrotoluene + 2 NADP+ + H2O (R08014, EC 1.-.-.-). Catalysed by N-ethylmaleimide reductase: NCF86_01310.
* Trinitrotoluene => 4-Hydroxylamino-2,6-dinitrotoluene. Trinitrotoluene + 2 NADH + 2 H+ <=> 4-Hydroxylamino-2,6-dinitrotoluene + 2 NAD+ + H2O (R08017, EC 1.-.-.-). Catalysed by N-ethylmaleimide reductase: NCF86_01310.
* Trinitrotoluene => 2-Hydroxylamino-4,6-dinitrotoluene. Trinitrotoluene + 2 NADH + 2 H+ <=> 2-Hydroxylamino-4,6-dinitrotoluene + 2 NAD+ + H2O (R08042, EC 1.-.-.-). Catalysed by N-ethylmaleimide reductase: NCF86_01310.
